Organism: Priestia veravalensis. Proteins placed by automatic annotation (unreviewed entries).

Sub-pathway: L-ornithine and urea from L-arginine
Step 1 of 1: arginase (EC 3.5.3.1). Genes: AS180_03730 (A0A0V8JQ58)
  L-arginine + H2O = urea + L-ornithine [RHEA:20569]

Pathway: urea cycle (nitrogen metabolism) in Priestia veravalensis.
